Organism: Marchantia polymorpha
Source: MapMan bin assignment (MapMan store resource 538)

GTP-cyclohydrolase (1):
mapoly0054s0102

Nudix-type hydrolase (1):
mapoly0059s0094

Dihydroneopterin aldolase (3):
mapoly0121s0041, mapoly0109s0052, mapoly0003s0213

MapMan bin: Coenzyme metabolism > tetrahydrofolate metabolism > pterin biosynthesis
Identifier: 7.5.2
Parent bin: Coenzyme metabolism > tetrahydrofolate metabolism
Child terms with annotated genes: Coenzyme metabolism > tetrahydrofolate metabolism > pterin biosynthesis > GTP-cyclohydrolase (GCH1) (1); Coenzyme metabolism > tetrahydrofolate metabolism > pterin biosynthesis > Nudix-type hydrolase (1); Coenzyme metabolism > tetrahydrofolate metabolism > pterin biosynthesis > dihydroneopterin aldolase (3)
